One subsystem of EMBL GEMs Halarsenatibacter silvermanii SLAS 1, a genome-scale metabolic model of Halarsenatibacter silvermanii SLAS 1: 20 reactions and 12 genes.
The model file names no subsystems; reactions are grouped by the subsystem or pathway that their identifiers have in BiGG, VMH, KEGG or MetaCyc, so a group may be only a fragment of its pathway.

1. Acetylornithine deacetylase, EC 3.5.1.16
   N2-Acetyl-L-ornithine + H2O -> Acetate + Ornithine  (cytosol)

2. Ornithine carbamoyltransferase, EC 2.1.3.3
   Carbamoyl phosphate + Ornithine <-> L-Citrulline + H+ + Phosphate  (cytosol)
   Genes: WP_089758062.1 or WP_089760531.1

3. Argininosuccinate synthase, EC 6.3.4.5
   L-Aspartate + ATP + L-Citrulline -> AMP + N(omega)-(L-Arginino)succinate + H+ + Diphosphate  (cytosol)
   Genes: WP_089758377.1

4. Argininosuccinate lyase, EC 4.3.2.1
   N(omega)-(L-Arginino)succinate <-> L-Arginine + Fumarate  (cytosol)
   Genes: WP_089758375.1

5. Ornithine transaminase, EC 2.6.1.13
   2-Oxoglutarate + Ornithine -> L-Glutamate + L-Glutamate 5-semialdehyde  (cytosol)
   Genes: WP_089758343.1

6. L-glutamate 5-semialdehyde dehydratase (spontaneous)
   L-Glutamate 5-semialdehyde -> 1-Pyrroline-5-carboxylate + H+ + H2O  (cytosol)
   Genes: none (spontaneous)

7. 1-pyrroline-5-carboxylate dehydrogenase, EC 1.5.1.12
   1-Pyrroline-5-carboxylate + 2 H2O + NAD+ -> L-Glutamate + H+ + NADH  (cytosol)
   Genes: WP_089757530.1

8. N-acetylglutamate synthase, EC 2.3.1.1
   Acetyl-CoA + L-Glutamate -> N-Acetyl-L-glutamate + CoA + H+  (cytosol)
   Genes: WP_089758402.1

9. Acetylglutamate kinase, EC 2.7.2.8
   N-Acetyl-L-glutamate + ATP -> N-Acetyl-L-glutamyl 5-phosphate + ADP  (cytosol)
   Genes: WP_089758404.1

10. N-acetyl-g-glutamyl-phosphate reductase, EC 1.2.1.38
   N-Acetyl-L-glutamate 5-semialdehyde + NADP+ + Phosphate <-> N-Acetyl-L-glutamyl 5-phosphate + H+ + NADPH  (cytosol)
   Genes: WP_089758341.1

11. Acetylornithine transaminase, EC 2.6.1.11
   N2-Acetyl-L-ornithine + 2-Oxoglutarate <-> N-Acetyl-L-glutamate 5-semialdehyde + L-Glutamate  (cytosol)
   Genes: WP_089758343.1

12. 2-keto-4-methylthiobutyrate transamination, EC 2.6.1.5, 2.6.1.57
   L-Glutamate + 2-keto-4-methylthiobutyrate -> 2-Oxoglutarate + L-Methionine  (cytosol)
   Genes: WP_089760797.1

13. 4-aminobutyrate transaminase, EC 2.6.1.19
   4-Aminobutanoate + 2-Oxoglutarate -> L-Glutamate + Succinic semialdehyde  (cytosol)
   Genes: WP_089758343.1

14. Succinate-semialdehyde dehydrogenase (NADP), EC 1.2.1.79
   H2O + NADP+ + Succinic semialdehyde -> 2 H+ + NADPH + Succinate  (cytosol)
   Genes: WP_089760387.1

15. Putrescine Transaminase, EC 2.6.1.82
   2-Oxoglutarate + Putrescine -> 4-Aminobutanal + L-Glutamate  (cytosol)

16. Aminobutyraldehyde dehydrogenase, EC 1.2.1.3
   4-Aminobutanal + H2O + NAD+ -> 4-Aminobutanoate + 2 H+ + NADH  (cytosol)
   Genes: WP_089760387.1

17. 5-methylthioribose kinase, EC 2.7.1.100
   5-Methylthio-D-ribose + ATP -> ADP + H+ + 5-Methylthio-5-deoxy-D-ribose 1-phosphate  (cytosol)

18. 5-methylthioribose-1-phosphate isomerase, EC 5.3.1.23
   5-Methylthio-5-deoxy-D-ribose 1-phosphate <-> 5-Methylthio-5-deoxy-D-ribulose 1-phosphate  (cytosol)
   Genes: WP_089759155.1

19. 5-Methylthio-5-deoxy-D-ribulose 1-phosphate dehydratase, EC 4.2.1.109
   5-Methylthio-5-deoxy-D-ribulose 1-phosphate -> H2O + 2,3-diketo-5-methylthio-1-phosphopentane  (cytosol)

20. 2,3-diketo-5-methylthio-1-phosphopentane degradation reaction
   H2O + O2 + 2,3-diketo-5-methylthio-1-phosphopentane -> Formate + 2 H+ + Phosphate + 2-keto-4-methylthiobutyrate  (cytosol)

Genes: WP_089758343.1, WP_089760387.1, WP_089758404.1, WP_089758402.1, WP_089758341.1, WP_089758375.1, WP_089758377.1, WP_089759155.1, WP_089758062.1, WP_089760531.1, WP_089757530.1, WP_089760797.1

Subsystem: Arginine and proline metabolism